Molybdopterin biosynthesis in Candidatus Electrothrix marina

Class: Cofactor biosynthesis. Proteins placed by automatic annotation (unreviewed entries).

Member: molybdopterin adenylyltransferase (EC 2.7.7.75). Genes: VU01_13892 (A0A444JAK7)
  molybdopterin + ATP + H(+) = adenylyl-molybdopterin + diphosphate [RHEA:31331]
Member: molybdopterin molybdotransferase (EC 2.10.1.1). Genes: VU01_11714 (A0A444JDX6)
  adenylyl-molybdopterin + molybdate = Mo-molybdopterin + AMP + H(+) [RHEA:35047]
Member: GTP 3',8-cyclase (EC 4.1.99.22). Genes: moaA (VU01_12264, A0A444JD64)
  GTP + AH2 + S-adenosyl-L-methionine = (8S)-3',8-cyclo-7,8-dihydroguanosine 5'-triphosphate + 5'-deoxyadenosine + L-methionine + A + H(+) [RHEA:49576]
Member: cyclic pyranopterin monophosphate synthase (EC 4.6.1.17). Genes: moaC (VU01_12102, A0A3S4TEK8)
  (8S)-3',8-cyclo-7,8-dihydroguanosine 5'-triphosphate = cyclic pyranopterin phosphate + diphosphate [RHEA:49580]
